Organism: Ephemeroptericola cinctiostellae. Proteins placed by automatic annotation (unreviewed entries).

Member: phosphogluconate dehydratase (EC 4.2.1.12). Genes: edd (DTO96_101827, A0A345DCJ8)
  6-phospho-D-gluconate = 2-dehydro-3-deoxy-6-phospho-D-gluconate + H2O [RHEA:17277]

Pathway: Entner-Doudoroff pathway (carbohydrate metabolism) in Ephemeroptericola cinctiostellae.
